Pathway: Chlorocyclohexane and chlorobenzene degradation - Mucilaginibacter mali
KEGG pathway mmab00361
Organism: Mucilaginibacter mali (Prokaryotes > Bacteria > Bacteroidota > Mucilaginibacter)
Derived from the reference map by orthology, which does not show that the pathway is active here.
Class: Metabolism > Xenobiotics biodegradation and metabolism

## Reactions
  2,5-Dichloro-carboxymethylenebut-2-en-4-olide => 2,5-Dichloro-4-oxohex-2-enedioate. 2,5-Dichloro-carboxymethylenebut-2-en-4-olide + H2O <=> 2,5-Dichloro-4-oxohex-2-enedioate (R06835, EC 3.1.1.45). Catalysed by carboxymethylenebutenolidase: HQ865_24190.
  Chloroacetic acid => Glycolate. Chloroacetic acid + H2O <=> Glycolate + Hydrochloric acid (R05287, EC 3.8.1.2). Catalysed by 2-haloacid dehalogenase: HQ865_15945.
  cis-2-Chloro-4-carboxymethylenebut-2-en-1,4-olide => 2-Chloromaleylacetate. cis-2-Chloro-4-carboxymethylenebut-2-en-1,4-olide + H2O <=> 2-Chloromaleylacetate (R05511, EC 3.1.1.45). Catalysed by carboxymethylenebutenolidase: HQ865_24190.
  trans-4-Carboxymethylenebut-2-en-4-olide => 2-Maleylacetate. trans-4-Carboxymethylenebut-2-en-4-olide + H2O <=> 2-Maleylacetate (R06838, EC 3.1.1.45). Catalysed by carboxymethylenebutenolidase: HQ865_24190.
  cis-4-Carboxymethylenebut-2-en-4-olide => 2-Maleylacetate. cis-4-Carboxymethylenebut-2-en-4-olide + H2O <=> 2-Maleylacetate (R03893, EC 3.1.1.45). Catalysed by carboxymethylenebutenolidase: HQ865_24190.
  Protoanemonin => cis-Acetylacrylate. Protoanemonin + H2O <=> cis-Acetylacrylate (R05510, EC 3.1.1.45). Catalysed by carboxymethylenebutenolidase: HQ865_24190.
  4-Chlorocatechol => 5-Chloro-2-hydroxymuconic semialdehyde. 4-Chlorocatechol + Oxygen <=> 5-Chloro-2-hydroxymuconic semialdehyde (R05406, EC 1.13.11.2). Catalysed by catechol 2,3-dioxygenase: HQ865_06655.
  2,3,5-Trichlorodienelactone => 2,3,5-Trichloromaleylacetate. 2,3,5-Trichlorodienelactone + H2O <=> 2,3,5-Trichloromaleylacetate (R09136, EC 3.1.1.45). Catalysed by carboxymethylenebutenolidase: HQ865_24190.

## Compounds on the reference map, across all species
CO2; Succinate; Catechol; Phenol; Glycolate; Hydroquinone; 2-Hydroxymuconate semialdehyde; Benzene; 4-Chlorophenol; 2-Maleylacetate; 4-Chlorocatechol; Pentachlorophenol; 2,4-Dichlorophenol; Benzene-1,2,4-triol; 3,5-Dichlorocatechol; Tetrachlorohydroquinone; 2-Chloro-cis,cis-muconate; 3-Chloro-cis,cis-muconate; 2,4-Dichlorophenoxyacetate; 2,4-Dichloro-cis,cis-muconate; cis-1,2-Dihydrobenzene-1,2-diol; cis-4-Carboxymethylenebut-2-en-4-olide; 2-Chloro-2,5-dihydro-5-oxofuran-2-acetate; cis-2-Chloro-4-carboxymethylenebut-2-en-1,4-olide; trans-2-Chloro-4-carboxymethylenebut-2-en-1,4-olide; 3-Chlorocatechol; 6-Chlorobenzene-1,2,4-triol; 2-Chloromaleylacetate; 1,2,4-Trichlorobenzene; gamma-Pentachlorocyclohexene; 1,3,4,6-Tetrachloro-1,4-cyclohexadiene; 2,4,5-Trichloro-2,5-cyclohexadiene-1-ol; 2,5-Dichloro-2,5-cyclohexadiene-1,4-diol; 2,5-Dichlorohydroquinone; Chlorohydroquinone; 2,5-Dichlorophenol; cis,cis-4-Hydroxymuconic semialdehyde; Chloroacetic acid; beta-1,2,3,4,5,6-Hexachlorocyclohexane; delta-3,4,5,6-Tetrachlorocyclohexene; Chlorobenzene; Lindane; 4-Chlorophenoxyacetate; 5-Chloro-2-hydroxymuconic semialdehyde; Protoanemonin; cis-Acetylacrylate; 1,4-Dichlorobenzene; 3,6-Dichloro-cis-1,2-dihydroxycyclohexa-3,5-diene; 3,6-Dichlorocatechol; 2,5-Dichloro-cis,cis-muconate; 2,6-Dichlorophenol; 2,6-Dichlorohydroquinone; 2,4,6-Trichlorophenol; 2,3,6-Trichlorohydroquinone; 2,4,5-Trichlorophenoxyacetic acid; 2,4,5-Trichlorophenol; 5-Chloro-1,2,4-trihydroxybenzene; 2-Hydroxy-1,4-benzoquinone; 5,6-Dichloro-1,3-cyclohexadiene; 3,4,6-Trichlorocatechol; 3,4,6-Trichloro-cis-1,2-dihydroxycyclohexa-3,5-diene; 2,3,5-Trichloro-cis,cis-muconate; 2,5-Dichloro-carboxymethylenebut-2-en-4-olide; 2,5-Dichloro-4-oxohex-2-enedioate; 2-Chloro-3-oxoadipate; 3-Chloro-cis-1,2-dihydroxycyclohexa-3,5-diene; trans-4-Carboxymethylenebut-2-en-4-olide; 2,4-Dichloroaniline; 4-Chloroaniline; beta-2,3,4,5,6-Pentachlorocyclohexanol; beta-2,3,5,6-Tetrachloro-1,4-cyclohexanediol; 3-Chloro-2-hydroxymuconic semialdehyde; 1,2,3,4-Tetrachlorobenzene; cis-Chlorobenzene dihydrodiol; Tetrachlorocatechol; Tetrachloro-cis,cis-muconate; 2,3,5-Trichlorodienelactone; 2,3,5-Trichloromaleylacetate; 2,4-Dichloro-3-oxoadipate; Chloranil; 2,6-Dichloro-p-benzoquinone; 2,5-Dichloro-p-benzoquinone; 5-Chloro-2-hydroxy-p-benzoquinone

## Related pathways
  Citrate cycle (TCA cycle); Benzoate degradation; Glyoxylate and dicarboxylate metabolism
